# Lysine biosynthesis - Iamia sp. SCSIO 61187
KEGG pathway iam00300
Organism: Iamia sp. SCSIO 61187 (Prokaryotes > Bacteria > Actinomycetota > Iamia)
Derived from the reference map by orthology, which does not show that the pathway is active here.
Class: Metabolism > Amino acid metabolism

## Lysine biosynthesis, succinyl-DAP pathway, aspartate => lysine (module M00016, complete in this genome)
(1) L-Aspartate => 4-Phospho-L-aspartate. ATP + L-Aspartate <=> ADP + 4-Phospho-L-aspartate (R00480, EC 2.7.2.4). Catalysed by aspartate kinase: HC251_22810.
(2) 4-Phospho-L-aspartate => L-Aspartate 4-semialdehyde. L-Aspartate 4-semialdehyde + Orthophosphate + NADP+ <=> 4-Phospho-L-aspartate + NADPH + H+ (R02291, EC 1.2.1.11). Catalysed by aspartate-semialdehyde dehydrogenase: HC251_22815.
(3) L-Aspartate 4-semialdehyde => (2S,4S)-4-Hydroxy-2,3,4,5-tetrahydrodipicolinate. L-Aspartate 4-semialdehyde + Pyruvate <=> (2S,4S)-4-Hydroxy-2,3,4,5-tetrahydrodipicolinate + H2O (R10147, EC 4.3.3.7). Catalysed by 4-hydroxy-tetrahydrodipicolinate synthase: dapA (HC251_13170).
(4) (2S,4S)-4-Hydroxy-2,3,4,5-tetrahydrodipicolinate => 2,3,4,5-Tetrahydrodipicolinate. 2,3,4,5-Tetrahydrodipicolinate + NAD+ + H2O <=> (2S,4S)-4-Hydroxy-2,3,4,5-tetrahydrodipicolinate + NADH + H+ (R04198, EC 1.17.1.8). Catalysed by 4-hydroxy-tetrahydrodipicolinate reductase: HC251_13200. Alternatively: 2,3,4,5-Tetrahydrodipicolinate + NADP+ + H2O <=> (2S,4S)-4-Hydroxy-2,3,4,5-tetrahydrodipicolinate + NADPH + H+ (R04199, EC 1.17.1.8). Catalysed by 4-hydroxy-tetrahydrodipicolinate reductase: HC251_13200.
(5) 2,3,4,5-Tetrahydrodipicolinate => N-Succinyl-2-L-amino-6-oxoheptanedioate. Succinyl-CoA + 2,3,4,5-Tetrahydrodipicolinate + H2O <=> CoA + N-Succinyl-2-L-amino-6-oxoheptanedioate (R04365, EC 2.3.1.117). Catalysed by 2,3,4,5-tetrahydropyridine-2,6-dicarboxylate N-succinyltransferase: HC251_09725.
(6) N-Succinyl-2-L-amino-6-oxoheptanedioate <=> N-Succinyl-LL-2,6-diaminoheptanedioate. N-Succinyl-LL-2,6-diaminoheptanedioate + 2-Oxoglutarate <=> N-Succinyl-2-L-amino-6-oxoheptanedioate + L-Glutamate (R04475, EC 2.6.1.17). Catalysed by acetylornithine/N-succinyldiaminopimelate aminotransferase: HC251_11800; N-succinyldiaminopimelate aminotransferase: HC251_02445.
(7) N-Succinyl-LL-2,6-diaminoheptanedioate => LL-2,6-Diaminoheptanedioate. N-Succinyl-LL-2,6-diaminoheptanedioate + H2O <=> Succinate + LL-2,6-Diaminoheptanedioate (R02734, EC 3.5.1.18). Catalysed by succinyl-diaminopimelate desuccinylase: HC251_09730.
(8) LL-2,6-Diaminoheptanedioate <=> meso-2,6-Diaminoheptanedioate (R02735, EC 5.1.1.7). Catalysed by diaminopimelate epimerase: dapF (HC251_09685).
(9) meso-2,6-Diaminoheptanedioate => L-Lysine. meso-2,6-Diaminoheptanedioate <=> L-Lysine + CO2 (R00451, EC 4.1.1.20). Catalysed by diaminopimelate decarboxylase: lysA (HC251_03285).

## Further reactions
* 2-Oxoadipate <=> L-2-Aminoadipate. L-2-Aminoadipate + 2-Oxoglutarate <=> 2-Oxoadipate + L-Glutamate (R01939, EC 2.6.1.39). Catalysed by 2-aminoadipate transaminase: HC251_23765.
* meso-2,6-Diaminoheptanedioate => UDP-N-acetylmuramoyl-L-alanyl-gamma-D-glutamyl-meso-2,6-diaminopimelate. ATP + UDP-N-acetylmuramoyl-L-alanyl-D-glutamate + meso-2,6-Diaminoheptanedioate <=> ADP + Orthophosphate + UDP-N-acetylmuramoyl-L-alanyl-gamma-D-glutamyl-meso-2,6-diaminopimelate (R02788, EC 6.3.2.13). Catalysed by UDP-N-acetylmuramoyl-L-alanyl-D-glutamate--2,6-diaminopimelate ligase: HC251_10385.
* UDP-N-acetylmuramoyl-L-alanyl-gamma-D-glutamyl-meso-2,6-diaminopimelate => UDP-N-acetylmuramoyl-L-alanyl-D-glutamyl-6-carboxy-L-lysyl-D-alanyl-D-alanine. ATP + UDP-N-acetylmuramoyl-L-alanyl-gamma-D-glutamyl-meso-2,6-diaminopimelate + D-Alanyl-D-alanine <=> ADP + Orthophosphate + UDP-N-acetylmuramoyl-L-alanyl-D-glutamyl-6-carboxy-L-lysyl-D-alanyl-D-alanine (R04617, EC 6.3.2.10). Catalysed by UDP-N-acetylmuramoyl-tripeptide--D-alanyl-D-alanine ligase: HC251_14945.
* L-Homoserine <=> L-Aspartate 4-semialdehyde. L-Homoserine + NAD+ <=> L-Aspartate 4-semialdehyde + NADH + H+ (R01773, EC 1.1.1.3). Catalysed by homoserine dehydrogenase: HC251_03600.
* L-Homoserine <=> L-Aspartate 4-semialdehyde. L-Homoserine + NADP+ <=> L-Aspartate 4-semialdehyde + NADPH + H+ (R01775, EC 1.1.1.3). Catalysed by homoserine dehydrogenase: HC251_03600.

## Modules complete in this genome
* Lysine biosynthesis, succinyl-DAP pathway, aspartate => lysine (M00016)
